Organism: Acinetobacter baumannii. Proteins placed by automatic annotation (unreviewed entries).

Sub-pathway: CO(2) and NH(3) from urea (urease route)
Step 1 of 1: urease (EC 3.5.1.5). Genes: ureA (ABUW_2884, V5VH56), ureB (ABUW_2883, A0A0D5YK47), ureC (ABUW_2882, A0A0D5YLB3)
  urea + 2 H2O + H(+) = hydrogencarbonate + 2 NH4(+) [RHEA:20557]

Pathway: urea degradation (nitrogen metabolism) in Acinetobacter baumannii.
